Glyoxylate and dicarboxylate metabolism in Shewanella woodyi ATCC 51908
Subsystem of AGORA2 Shewanella woodyi ATCC 51908, a genome-scale metabolic model of Shewanella woodyi ATCC 51908, version 2.01. It holds 7 reactions and 11 genes.

1. Formate Dehydrogenase, EC 1.2.1.2
   Formate + Nicotinamide adenine dinucleotide → Carbon dioxide + Nicotinamide adenine dinucleotide - reduced  (cytosol)
   Genes: Shewanella_woodyi_ATCC_51908__.RAST.CDS.2137 or Shewanella_woodyi_ATCC_51908__.RAST.CDS.5089

2. glu-L[c]:ferredoxin oxidoreductase (transaminating), EC 1.4.7.1
   Oxidized ferredoxin + 2 L-glutamate ⇌ 2-Oxoglutarate + Reduced ferredoxin + L-glutamine  (cytosol)
   Genes: Shewanella_woodyi_ATCC_51908__.RAST.CDS.1955

3. Glyoxylate synthase, reversible, EC 2.3.3.9
   Coenzyme A + proton + L-malate ⇌ Acetyl-CoA + glyoxylate + Water  (cytosol)
   Genes: Shewanella_woodyi_ATCC_51908__.RAST.CDS.1634 or Shewanella_woodyi_ATCC_51908__.RAST.CDS.2372

4. Glyoxylate Oxidase
   glyoxylate + Water + Nicotinamide adenine dinucleotide → 2 proton + Nicotinamide adenine dinucleotide - reduced + oxalate(2-)  (cytosol)
   Genes: Shewanella_woodyi_ATCC_51908__.RAST.CDS.2390 or Shewanella_woodyi_ATCC_51908__.RAST.CDS.2231 or Shewanella_woodyi_ATCC_51908__.RAST.CDS.4290

5. Phosphoglycolate Phosphatase, EC 3.1.3.18
   2-phosphonatoglycolate(3-) + Water → glycolate + hydrogenphosphate  (cytosol)
   Genes: Shewanella_woodyi_ATCC_51908__.RAST.CDS.368 or Shewanella_woodyi_ATCC_51908__.RAST.CDS.2116

6. tartronate semialdehyde reductase irreversible
   2-Hydroxy-3-oxopropanoate + proton + Nicotinamide adenine dinucleotide - reduced → D-glycerate + Nicotinamide adenine dinucleotide  (cytosol)
   Genes: Shewanella_woodyi_ATCC_51908__.RAST.CDS.2172

7. tartronate semialdehyde reductase, NADP, EC 1.1.1.60
   2-Hydroxy-3-oxopropanoate + proton + Nicotinamide adenine dinucleotide phosphate - reduced ⇌ D-glycerate + Nicotinamide adenine dinucleotide phosphate  (cytosol)
   Genes: Shewanella_woodyi_ATCC_51908__.RAST.CDS.2172